One subsystem of Nitrospira sp. isolate NOB03 (Dengtongchu/Genome-metabolic-model), a genome-scale metabolic model of Nitrospira sp.: 37 reactions and 56 genes.
The model file names no subsystems; reactions are grouped by the subsystem or pathway that their identifiers have in BiGG, VMH, KEGG or MetaCyc, so a group may be only a fragment of its pathway.

reaction | equation | compartment | EC | gene rule | PMID
ATP synthase (four protons for one ATP) (periplasm) | ADP [cytosol] + 4 H+ [periplasm] + Phosphate [cytosol] <-> ATP [cytosol] + H2O [cytosol] + 3 H+ [cytosol] | several | 3.6.3.14 | MEX5218278_1 or (MEX5217295_1 and MEX5218278_1) or (MEX5218276_1 and MEX5218278_1) | -
Calcium transport via ABC system | ATP [cytosol] + Calcium [extracellular space] + H2O [cytosol] -> ADP [cytosol] + Calcium [cytosol] + H+ [cytosol] + Phosphate [cytosol] | several | 3.6.3.8 | MEX5219603_1 | -
Cytochrome oxidase bd (ubiquinol-8: 2 protons) (periplasm) | 2 H+ [cytosol] + 0.5 O2 [cytosol] + Ubiquinol-8 [cytosol] -> H2O [cytosol] + 2 H+ [periplasm] + Ubiquinone-8 [cytosol] | several | - | MEX5218799_1 | -
Cytochrome c oxidase aa3  2 protons1 electron    periplasm | 2 Ferrocytochrome c C42H53FeN8O6S2 [cytosol] + 2 H+ [cytosol] + 0.5 O2 [cytosol] -> 2 Ferricytochrome c C42H52FeN8O6S2 [cytosol] + H2O [cytosol] + 2 H+ [periplasm] | several | - | MEX5217611_1 | -
Cytochrome c oxidase bb3  05 protons1 electron    periplasm | 2 Ferrocytochrome c C42H53FeN8O6S2 [cytosol] + H+ [cytosol] + 0.5 O2 [cytosol] -> 2 Ferricytochrome c C42H52FeN8O6S2 [cytosol] + H2O [cytosol] + H+ [periplasm] | several | - | MEX5217364_1 and MEX5219546_1 | -
Glucose dehydrogenase (ubiquinone-8 as acceptor) (periplasm) | D-Glucose [periplasm] + H2O [periplasm] + Ubiquinone-8 [cytosol] -> D-Gluconate [periplasm] + H+ [periplasm] + Ubiquinol-8 [cytosol] | several | - | MEX5218425_1 | -
Hydrogenase (ubiquinone-8: 2 protons) (periplasm) | Hydrogen [cytosol] + 2 H+ [cytosol] + Ubiquinone-8 [cytosol] -> 2 H+ [periplasm] + Ubiquinol-8 [cytosol] | several | - | MEX5219269_1 or MEX5219531_1 | -
D-lactate dehydrogenase | D-Lactate + Ubiquinone-8 -> Pyruvate + Ubiquinol-8 | cytosol | - | MEX5218575_1 | -
Pyruvate oxidase | H2O + Pyruvate + Ubiquinone-8 -> Acetate + CO2 + Ubiquinol-8 | cytosol | - | MEX5219579_1 | -
NADH dehydrogenase (ubiquinone-8 & 3 protons) (periplasm) | 4 H+ [cytosol] + NADH [cytosol] + Ubiquinone-8 [cytosol] -> 3 H+ [periplasm] + NAD+ [cytosol] + Ubiquinol-8 [cytosol] | several | 1.6.5.3 | (MEX5218102_1 and MEX5218780_1 and MEX5218781_1 and MEX5218783_1 and MEX5218784_1 and MEX5218785_1 and MEX5218787_1 and MEX5218788_1 and MEX5218789_1) or (MEX5218102_1 and MEX5218779_1 and MEX5218780_1 and MEX5218781_1 and MEX5218783_1 and MEX5218784_1 and MEX5218785_1 and MEX5218786_1 and MEX5218787_1 and MEX5218788_1 and MEX5218789_1) or (MEX5218313_1 and MEX5218779_1 and MEX5218780_1 and MEX5218781_1 and MEX5218783_1 and MEX5218784_1 and MEX5218785_1 and MEX5218786_1 and MEX5218787_1 and MEX5218788_1 and MEX5218789_1) or (MEX5218313_1 and MEX5218779_1 and MEX5218780_1 and MEX5218781_1 and MEX5218782_1 and MEX5218783_1 and MEX5218784_1 and MEX5218785_1 and MEX5218786_1 and MEX5218787_1 and MEX5218788_1 and MEX5218789_1) or (MEX5218313_1 and MEX5218779_1 and MEX5218780_1 and MEX5218781_1 and MEX5218782_1 and MEX5218783_1 and MEX5218784_1 and MEX5218785_1 and MEX5218786_1 and MEX5218787_1 and MEX5218788_1 and MEX5218789_1 and MEX5218790_1) | -
NADH dehydrogenase (ubiquinone-8 ) | H+ + NADH + Ubiquinone-8 -> NAD+ + Ubiquinol-8 | cytosol | - | MEX5216707_1 or MEX5218323_1 or MEX5219600_1 or MEX5219936_1 or (MEX5218102_1 and MEX5218782_1 and MEX5218784_1 and MEX5218785_1 and MEX5218787_1 and MEX5218788_1 and MEX5218789_1 and MEX5220108_1) | -
NADPH Quinone Reductase (Ubiquinone-8) | H+ + NADPH + Ubiquinone-8 -> NADP+ + Ubiquinol-8 | cytosol | - | MEX5220197_1 | -
NAD transhydrogenase | NAD+ + NADPH -> NADH + NADP+ | cytosol | 1.6.1.1, 1.6.1.2, 1.6.1.3 | MEX5216869_1 or MEX5218684_1 | -
Nitrate reductase (Ubiquinol-8) | 2 H+ [cytosol] + Nitrate [cytosol] + Ubiquinol-8 [cytosol] -> H2O [cytosol] + 2 H+ [extracellular space] + Nitrite [cytosol] + Ubiquinone-8 [cytosol] | several | - | MEX5220110_1 and MEX5220111_1 | -
Nitrite Reductase (NADH) | 5 H+ + 3 NADH + Nitrite -> 2 H2O + 3 NAD+ + Ammonium | cytosol | 1.7.1.15, 1.7.1.4 | MEX5217782_1 | -
Nitrate reductase (Ubiquinol-8) (periplasm) | 2 H+ [cytosol] + Nitrate [cytosol] + Ubiquinol-8 [cytosol] -> H2O [cytosol] + 2 H+ [periplasm] + Nitrite [cytosol] + Ubiquinone-8 [cytosol] | several | - | MEX5219238_1 or (MEX5219238_1 and MEX5220111_1) | -
Polyphosphate kinase | ATP + Phosphate -> ADP + Diphosphate | cytosol | - | MEX5217705_1 or MEX5219349_1 | -
Polyphosphate kinase | ATP + Diphosphate -> ADP + Inorganic triphosphate | cytosol | - | MEX5217705_1 or MEX5219349_1 | -
Succinate dehydrogenase (irreversible) | Ubiquinone-8 + Succinate -> Fumarate + Ubiquinol-8 | cytosol | - | MEX5218223_1 | -
NAD(P) transhydrogenase (periplasm) | 2 H+ [periplasm] + NADH [cytosol] + NADP+ [cytosol] -> 2 H+ [cytosol] + NAD+ [cytosol] + NADPH [cytosol] | several | 1.6.1.1 | MEX5218684_1 | -
Thioredoxin reductase (NADPH) | H+ + NADPH + Oxidized thioredoxin -> NADP+ + Reduced thioredoxin | cytosol | 1.6.4.5, 1.8.1.9 | MEX5216441_1 or MEX5216946_1 or MEX5217475_1 or MEX5218113_1 or MEX5218853_1 or MEX5219014_1 or MEX5219153_1 or MEX5219870_1 or (MEX5216441_1 and MEX5216946_1) or (MEX5216946_1 and MEX5219153_1) or (MEX5216946_1 and MEX5219870_1) | -
Crotonobetainyl-CoA: carnitine CoA transferase | L-Carnitine + Crotonobetainyl-CoA <-> L-Carnitinyl-CoA + Crotonobetaine | cytosol | 2.8.3.21 | - | -
Carnityl-CoA dehydratse | L-Carnitinyl-CoA <-> Crotonobetainyl-CoA + H2O | cytosol | 4.2.1.149 | - | -
Hydrogenase (menaquinone8: 2 protons) (periplasm) | Hydrogen [cytosol] + 2 H+ [cytosol] + Menaquinone 8 [cytosol] -> 2 H+ [periplasm] + Menaquinol 8 [cytosol] | several | - | MEX5219531_1 | -
Nitrate reductase (Menaquinol-8) | 2 H+ [cytosol] + Menaquinol 8 [cytosol] + Nitrate [cytosol] -> H2O [cytosol] + 2 H+ [extracellular space] + Menaquinone 8 [cytosol] + Nitrite [cytosol] | several | - | MEX5220110_1 and MEX5220111_1 | -
NADH dehydrogenase (menaquinone-8 & 0 protons) | H+ + Menaquinone 8 + NADH -> Menaquinol 8 + NAD+ | cytosol | - | MEX5216707_1 or (MEX5218097_1 and MEX5218099_1 and MEX5218102_1 and MEX5218387_1 and MEX5219270_1) or (MEX5218102_1 and MEX5218782_1 and MEX5218784_1 and MEX5218785_1 and MEX5218787_1 and MEX5218788_1 and MEX5218789_1 and MEX5220108_1) | -
Nitrate reductase (Menaquinol-8) (periplasm) | 2 H+ [cytosol] + Menaquinol 8 [cytosol] + Nitrate [cytosol] -> H2O [cytosol] + 2 H+ [periplasm] + Menaquinone 8 [cytosol] + Nitrite [cytosol] | several | - | MEX5219238_1 or MEX5220111_1 or (MEX5219238_1 and MEX5220111_1) or (MEX5220110_1 and MEX5220111_1) | -
NADH dehydrogenase (menaquinone-8 & 3 protons) (periplasm) | 4 H+ [cytosol] + Menaquinone 8 [cytosol] + NADH [cytosol] -> 3 H+ [periplasm] + Menaquinol 8 [cytosol] + NAD+ [cytosol] | several | 1.6.5.3 | (MEX5218102_1 and MEX5218780_1 and MEX5218781_1 and MEX5218783_1 and MEX5218784_1 and MEX5218785_1 and MEX5218787_1 and MEX5218788_1 and MEX5218789_1) or (MEX5218102_1 and MEX5218779_1 and MEX5218780_1 and MEX5218781_1 and MEX5218783_1 and MEX5218784_1 and MEX5218785_1 and MEX5218786_1 and MEX5218787_1 and MEX5218788_1 and MEX5218789_1) or (MEX5218313_1 and MEX5218779_1 and MEX5218780_1 and MEX5218781_1 and MEX5218783_1 and MEX5218784_1 and MEX5218785_1 and MEX5218786_1 and MEX5218787_1 and MEX5218788_1 and MEX5218789_1) or (MEX5218313_1 and MEX5218779_1 and MEX5218780_1 and MEX5218781_1 and MEX5218782_1 and MEX5218783_1 and MEX5218784_1 and MEX5218785_1 and MEX5218786_1 and MEX5218787_1 and MEX5218788_1 and MEX5218789_1) | -
Quinol monooxygenase (menaquinol 8) | Menaquinol 8 + 2 O2 -> 2 H+ + Menaquinone 8 + 2 Superoxide anion | cytosol | - | - | -
NADPH Quinone Reductase (Menaquinone-8) | H+ + Menaquinone 8 + NADPH -> Menaquinol 8 + NADP+ | cytosol | - | MEX5216707_1 or MEX5218316_1 | -
Trimethylamine N-oxide reductase (menaquinol 8) (periplasm) | H+ [periplasm] + Menaquinol 8 [cytosol] + Trimethylamine N-oxide [periplasm] -> H2O [periplasm] + Menaquinone 8 [cytosol] + Trimethylamine [periplasm] | several | - | MEX5216771_1 | -
Trithionate Reductase | Menaquinol 8 [cytosol] + Trithionate [periplasm] -> 4 H+ [cytosol] + Menaquinone 8 [cytosol] + Sulfite [periplasm] + Thiosulfate [periplasm] | several | - | - | -
Hydrogenase (Demethylmenaquinone-8: 2 protons) (periplasm) | 2-Demethylmenaquinone 8 [cytosol] + Hydrogen [cytosol] + 2 H+ [cytosol] -> 2-Demethylmenaquinol 8 [cytosol] + 2 H+ [periplasm] | several | 1.18.99.1 | MEX5219531_1 | -
Tetrathionate Dehydrogenase Demethylmenaquinol 8 periplasm | 2-Demethylmenaquinol 8 [cytosol] + Tetrathionate [periplasm] -> 2-Demethylmenaquinone 8 [cytosol] + 2 H+ [periplasm] + 2 Thiosulfate [periplasm] | several | - | - | -
NADH dehydrogenase (demethylmenaquinone-8 & 3 protons) (periplasm) | 2-Demethylmenaquinone 8 [cytosol] + 4 H+ [cytosol] + NADH [cytosol] -> 2-Demethylmenaquinol 8 [cytosol] + 3 H+ [periplasm] + NAD+ [cytosol] | several | 1.6.5.3 | (MEX5218102_1 and MEX5218780_1 and MEX5218781_1 and MEX5218783_1 and MEX5218784_1 and MEX5218785_1 and MEX5218787_1 and MEX5218788_1 and MEX5218789_1) or (MEX5218102_1 and MEX5218779_1 and MEX5218780_1 and MEX5218781_1 and MEX5218783_1 and MEX5218784_1 and MEX5218785_1 and MEX5218786_1 and MEX5218787_1 and MEX5218788_1 and MEX5218789_1) or (MEX5218313_1 and MEX5218779_1 and MEX5218780_1 and MEX5218781_1 and MEX5218783_1 and MEX5218784_1 and MEX5218785_1 and MEX5218786_1 and MEX5218787_1 and MEX5218788_1 and MEX5218789_1) or (MEX5218313_1 and MEX5218779_1 and MEX5218780_1 and MEX5218781_1 and MEX5218782_1 and MEX5218783_1 and MEX5218784_1 and MEX5218785_1 and MEX5218786_1 and MEX5218787_1 and MEX5218788_1 and MEX5218789_1) | -
Trimethylamine N-oxide reductase (demethylmenaquinol 8) (periplasm) | 2-Demethylmenaquinol 8 [cytosol] + H+ [periplasm] + Trimethylamine N-oxide [periplasm] -> 2-Demethylmenaquinone 8 [cytosol] + H2O [periplasm] + Trimethylamine [periplasm] | several | - | MEX5216771_1 | -
NADH dehydrogenase (demethylmenaquinone-8 & 0 protons) | 2-Demethylmenaquinone 8 + H+ + NADH -> 2-Demethylmenaquinol 8 + NAD+ | cytosol | - | MEX5216707_1 or (MEX5218097_1 and MEX5218099_1 and MEX5218102_1 and MEX5218387_1 and MEX5219270_1) or (MEX5218102_1 and MEX5218782_1 and MEX5218784_1 and MEX5218785_1 and MEX5218787_1 and MEX5218788_1 and MEX5218789_1 and MEX5220108_1) | -

Genes: MEX5218278_1, MEX5217295_1, MEX5218276_1, MEX5219603_1, MEX5218799_1, MEX5217611_1, MEX5217364_1, MEX5219546_1, MEX5218425_1, MEX5219269_1, MEX5219531_1, MEX5218575_1, MEX5216707_1, MEX5218097_1, MEX5218099_1, MEX5218102_1, MEX5218387_1, MEX5219270_1, MEX5218782_1, MEX5218784_1, MEX5218785_1, MEX5218787_1, MEX5218788_1, MEX5218789_1, MEX5220108_1, MEX5218780_1, MEX5218781_1, MEX5218783_1, MEX5218779_1, MEX5218786_1, MEX5218313_1, MEX5218790_1, MEX5218323_1, MEX5219600_1, MEX5219936_1, MEX5220197_1, MEX5218316_1, MEX5216869_1, MEX5218684_1, MEX5220110_1, MEX5220111_1, MEX5219238_1, MEX5217782_1, MEX5219579_1, MEX5217705_1, MEX5219349_1, MEX5218223_1, MEX5216771_1, MEX5216441_1, MEX5216946_1, MEX5217475_1, MEX5218113_1, MEX5218853_1, MEX5219014_1, MEX5219153_1, MEX5219870_1

Subsystem: Oxidative Phosphorylation